Organism: Bos taurus

Ligands in cell-cell communication lists:
1. NTN1: listed by ConnectomeDB2025; inferred from the human pair; PMID 18585357, 19196994

Receptor: DSCAM